One subsystem of AGORA2 Corynebacterium ammoniagenes DSM 20306, a genome-scale metabolic model of Corynebacterium ammoniagenes DSM 20306, version 2.01: 18 reactions and 6 genes.

- L-alanyl-L-aspartate + H2O <=> L-alanine + L-aspartate in the cytosol. Hydrolysis of L-alanyl-L-aspartate (EC 3.4.11.23), encoded by (g.2775.peg.154 or g.2775.peg.764) or g.2775.peg.1070 or g.2775.peg.1129 or (g.2775.peg.220 or g.2775.peg.669). MetaNetX MNXR63966.
- L-alanyl-L-glutamine + H2O <=> L-alanine + L-glutamine in the cytosol. Hydrolysis of L-alanyl-L-glutamine (EC 3.4.11.23), encoded by (g.2775.peg.154 or g.2775.peg.764) or g.2775.peg.1070 or g.2775.peg.1129 or (g.2775.peg.220 or g.2775.peg.669). MetaNetX MNXR63967.
- L-alanyl-L-glutamate + H2O <=> L-alanine + L-glutamate in the cytosol. Hydrolysis of L-alanyl-L-glutamate (EC 3.4.11.23), encoded by (g.2775.peg.764 or g.2775.peg.154) or g.2775.peg.1070 or g.2775.peg.1129 or (g.2775.peg.220 or g.2775.peg.669). MetaNetX MNXR46338.
- L-alanylglycine + H2O <=> L-alanine + Glycine in the cytosol. Hydrolysis of L-alanylglycine (EC 3.4.11.23), encoded by (g.2775.peg.154 or g.2775.peg.764) or g.2775.peg.1070 or g.2775.peg.1129 or (g.2775.peg.669 or g.2775.peg.220). MetaNetX MNXR63968.
- L-alanyl-L-histidine + H2O <=> L-alanine + L-histidine in the cytosol. Hydrolysis of L-alanyl-L-histidine (EC 3.4.11.23), encoded by (g.2775.peg.764 or g.2775.peg.154) or g.2775.peg.1070 or g.2775.peg.1129 or (g.2775.peg.220 or g.2775.peg.669). MetaNetX MNXR63969.
- L-alanyl-L-leucine + H2O <=> L-alanine + L-leucine in the cytosol. Hydrolysis of L-alanyl-L-leucine (EC 3.4.11.23), encoded by (g.2775.peg.764 or g.2775.peg.154) or g.2775.peg.1070 or g.2775.peg.1129 or (g.2775.peg.669 or g.2775.peg.220). MetaNetX MNXR14387.
- L-alanyl-L-threonine + H2O <=> L-alanine + L-threonine in the cytosol. Hydrolysis of L-alanyl-L-threonine (EC 3.4.11.23), encoded by (g.2775.peg.764 or g.2775.peg.154) or g.2775.peg.1070 or g.2775.peg.1129 or (g.2775.peg.669 or g.2775.peg.220). MetaNetX MNXR80879.
- H2O + L-methionyl-L-alanine <=> L-alanine + L-methionine in the cytosol. Hydrolysis of L-methionyl-L-alanine (EC 3.4.11.23), encoded by (g.2775.peg.764 or g.2775.peg.154) or g.2775.peg.1070 or g.2775.peg.1129 or (g.2775.peg.220 or g.2775.peg.669). MetaNetX MNXR80876.
- Glycyl-L-methionine + H2O <=> Glycine + L-methionine in the cytosol. Hydrolysis of Glycyl-L-methionine (EC 3.4.11.23), encoded by (g.2775.peg.154 or g.2775.peg.764) or g.2775.peg.1070 or g.2775.peg.1129 or (g.2775.peg.669 or g.2775.peg.220). MetaNetX MNXR63965.
- Glycyl-L-asparagine + H2O <=> L-asparagine + Glycine in the cytosol. Hydrolysis of Glycyl-L-asparagine (EC 3.4.11.23), encoded by (g.2775.peg.764 or g.2775.peg.154) or g.2775.peg.1070 or g.2775.peg.1129 or (g.2775.peg.669 or g.2775.peg.220). MetaNetX MNXR63971.
- Glycyl-L-aspartate + H2O <=> L-aspartate + Glycine in the cytosol. Hydrolysis of Glycyl-L-aspartate (EC 3.4.11.23), encoded by (g.2775.peg.764 or g.2775.peg.154) or g.2775.peg.1070 or g.2775.peg.1129 or (g.2775.peg.220 or g.2775.peg.669). MetaNetX MNXR63975.
- Glycyl-L-glutamine + H2O <=> L-glutamine + Glycine in the cytosol. Hydrolysis of Glycyl-L-glutamine (EC 3.4.11.23), encoded by (g.2775.peg.154 or g.2775.peg.764) or g.2775.peg.1070 or g.2775.peg.1129 or (g.2775.peg.220 or g.2775.peg.669). MetaNetX MNXR63972.
- Glycyl-L-glutamate + H2O <=> L-glutamate + Glycine in the cytosol. Hydrolysis of Glycyl-L-glutamate (EC 3.4.11.23), encoded by (g.2775.peg.154 or g.2775.peg.764) or g.2775.peg.1070 or g.2775.peg.1129 or (g.2775.peg.220 or g.2775.peg.669). MetaNetX MNXR63973.
- Glycylleucine + H2O <=> Glycine + L-leucine in the cytosol. Hydrolysis of Glycylleucine (EC 3.4.11.2), encoded by (g.2775.peg.154 or g.2775.peg.764) or g.2775.peg.1070 or g.2775.peg.1129 or (g.2775.peg.220 or g.2775.peg.669). MetaNetX MNXR100349.
- Glycylphenylalanine + H2O <=> Glycine + L-phenylalanine in the cytosol. Hydrolysis of Glycylphenylalanine (EC 3.4.11.2), encoded by (g.2775.peg.154 or g.2775.peg.764) or g.2775.peg.1070 or g.2775.peg.1129 or (g.2775.peg.220 or g.2775.peg.669). MetaNetX MNXR100357.
- Glycylproline + H2O <=> Glycine + L-proline in the cytosol. Hydrolysis of Prolylglycine (EC 3.4.13.18), encoded by (g.2775.peg.154 or g.2775.peg.764) or g.2775.peg.1070 or g.2775.peg.1129 or (g.2775.peg.220 or g.2775.peg.669). MetaNetX MNXR100360.
- Glycyl-L-tyrosine + H2O <=> Glycine + L-tyrosine in the cytosol. Hydrolysis of Glycyl-L-tyrosine (EC 3.4.11.23), encoded by (g.2775.peg.154 or g.2775.peg.764) or g.2775.peg.1070 or g.2775.peg.1129 or (g.2775.peg.220 or g.2775.peg.669). MetaNetX MNXR29607.
- Gly-Cys + H2O => L-cysteine + Glycine in the cytosol. Gly-Cys aminopeptidase, encoded by (g.2775.peg.764 or g.2775.peg.154) or g.2775.peg.1070 or g.2775.peg.1129 or (g.2775.peg.220 or g.2775.peg.669). MetaNetX MNXR29604.

Subsystem: Peptide metabolism